Cell cycle organisation > DNA replication > elongation > single-stranded-DNA binding RPA complex > component RPA2
Trifolium pratense, MapMan bin assignment (PLAZA 5.0)

Identifier: 13.2.3.5.2
Parent bin: Cell cycle organisation > DNA replication > elongation > single-stranded-DNA binding RPA complex

Genes assigned to this bin (2):
- TPR.G12058
- TPR.G5425
